Guanine degradation in Periophthalmus magnuspinnatus

Class: Purine metabolism. Proteins placed by automatic annotation (unreviewed entries).

Sub-pathway: xanthine from guanine
Step 1 of 1: guanine deaminase (EC 3.5.4.3). Genes: ENSPMGG00000012224.1 (A0A3B4AE05)
  guanine + H2O + H(+) = xanthine + NH4(+) [RHEA:14665]
